# Aminoacyl-tRNA biosynthesis - Chondromyces crocatus
KEGG pathway ccro00970
Organism: Chondromyces crocatus (Prokaryotes > Bacteria > Myxococcota > Chondromyces)
Derived from the reference map by orthology, which does not show that the pathway is active here.
Class: Genetic Information Processing > Translation

[Reactions]
  L-Tyrosine => L-Tyrosyl-tRNA(Tyr). ATP + L-Tyrosine + tRNA(Tyr) <=> AMP + Diphosphate + L-Tyrosyl-tRNA(Tyr) (R02918, EC 6.1.1.1). Catalysed by tyrosyl-tRNA synthetase: CMC5_014570.
  L-Alanine => L-Alanyl-tRNA. ATP + L-Alanine + tRNA(Ala) <=> AMP + Diphosphate + L-Alanyl-tRNA (R03038, EC 6.1.1.7). Catalysed by alanyl-tRNA synthetase: CMC5_032020.
  L-Arginine => L-Arginyl-tRNA(Arg). ATP + L-Arginine + tRNA(Arg) <=> AMP + Diphosphate + L-Arginyl-tRNA(Arg) (R03646, EC 6.1.1.19). Catalysed by arginyl-tRNA synthetase: CMC5_030970, CMC5_049140.
  L-Asparagine => L-Asparaginyl-tRNA(Asn). ATP + L-Asparagine + tRNA(Asn) <=> AMP + Diphosphate + L-Asparaginyl-tRNA(Asn) (R03648, EC 6.1.1.22). Catalysed by asparaginyl-tRNA synthetase: asnC (CMC5_074170).
  L-Asparaginyl-tRNA(Asn) => L-Aspartyl-tRNA(Asn). L-Asparaginyl-tRNA(Asn) + L-Glutamate + Orthophosphate + ADP <=> L-Aspartyl-tRNA(Asn) + L-Glutamine + ATP + H2O (R04212, EC 6.3.5.6). Catalysed by aspartyl-tRNA(Asn)/glutamyl-tRNA(Gln) amidotransferase subunit A: gatA (CMC5_052180); aspartyl-tRNA(Asn)/glutamyl-tRNA(Gln) amidotransferase subunit B: CMC5_081030; aspartyl-tRNA(Asn)/glutamyl-tRNA(Gln) amidotransferase subunit C: CMC5_052170.
  L-Cysteine => L-Cysteinyl-tRNA(Cys). ATP + L-Cysteine + tRNA(Cys) <=> AMP + Diphosphate + L-Cysteinyl-tRNA(Cys) (R03650, EC 6.1.1.16). Catalysed by cysteinyl-tRNA synthetase: CMC5_061320, CMC5_022050.
  L-Glutamine => Glutaminyl-tRNA. ATP + L-Glutamine + tRNA(Gln) <=> AMP + Diphosphate + Glutaminyl-tRNA (R03652, EC 6.1.1.18). Catalysed by glutaminyl-tRNA synthetase: glnS (CMC5_042710).
  Glutaminyl-tRNA => L-Glutamyl-tRNA(Gln). Glutaminyl-tRNA + L-Glutamate + Orthophosphate + ADP <=> L-Glutamyl-tRNA(Gln) + L-Glutamine + ATP + H2O (R03905, EC 6.3.5.7). Catalysed by aspartyl-tRNA(Asn)/glutamyl-tRNA(Gln) amidotransferase subunit A: gatA; aspartyl-tRNA(Asn)/glutamyl-tRNA(Gln) amidotransferase subunit B: CMC5_081030; aspartyl-tRNA(Asn)/glutamyl-tRNA(Gln) amidotransferase subunit C: CMC5_052170.
  Glycine => Glycyl-tRNA(Gly). ATP + Glycine + tRNA(Gly) <=> AMP + Diphosphate + Glycyl-tRNA(Gly) (R03654, EC 6.1.1.14). Catalysed by glycyl-tRNA synthetase alpha chain: glyQ (CMC5_013240); glycyl-tRNA synthetase beta chain: glyS (CMC5_003280).
  L-Histidine => L-Histidyl-tRNA(His). ATP + L-Histidine + tRNA(His) <=> AMP + Diphosphate + L-Histidyl-tRNA(His) (R03655, EC 6.1.1.21). Catalysed by histidyl-tRNA synthetase: CMC5_037900.
  L-Isoleucine => L-Isoleucyl-tRNA(Ile). ATP + L-Isoleucine + tRNA(Ile) <=> AMP + Diphosphate + L-Isoleucyl-tRNA(Ile) (R03656, EC 6.1.1.5). Catalysed by isoleucyl-tRNA synthetase: CMC5_044530.
  L-Leucine => L-Leucyl-tRNA. ATP + L-Leucine + tRNA(Leu) <=> AMP + Diphosphate + L-Leucyl-tRNA (R03657, EC 6.1.1.4). Catalysed by leucyl-tRNA synthetase: CMC5_012020.
  L-Lysine => L-Lysyl-tRNA. ATP + L-Lysine + tRNA(Lys) <=> AMP + Diphosphate + L-Lysyl-tRNA (R03658, EC 6.1.1.6). Catalysed by lysyl-tRNA synthetase, class II: CMC5_018350, lysK (CMC5_065650).
  L-Methionine => L-Methionyl-tRNA. ATP + L-Methionine + tRNA(Met) <=> AMP + Diphosphate + L-Methionyl-tRNA (R03659, EC 6.1.1.10). Catalysed by methionyl-tRNA synthetase: CMC5_016400.
  L-Methionyl-tRNA + 10-Formyltetrahydrofolate <=> Tetrahydrofolate + N-Formylmethionyl-tRNA (R03940, EC 2.1.2.9). Catalysed by methionyl-tRNA formyltransferase: CMC5_007320, fmt (CMC5_030280).
  L-Phenylalanine => L-Phenylalanyl-tRNA(Phe). ATP + L-Phenylalanine + tRNA(Phe) <=> AMP + Diphosphate + L-Phenylalanyl-tRNA(Phe) (R03660, EC 6.1.1.20). Catalysed by phenylalanyl-tRNA synthetase alpha chain: pheS (CMC5_075030); phenylalanyl-tRNA synthetase beta chain: pheT (CMC5_061680).
  L-Proline => L-Prolyl-tRNA(Pro). ATP + L-Proline + tRNA(Pro) <=> AMP + Diphosphate + L-Prolyl-tRNA(Pro) (R03661, EC 6.1.1.15). Catalysed by prolyl-tRNA synthetase: CMC5_058260, CMC5_050040.
  L-Serine => L-Seryl-tRNA(Ser). ATP + L-Serine + tRNA(Ser) <=> AMP + Diphosphate + L-Seryl-tRNA(Ser) (R03662, EC 6.1.1.11). Catalysed by seryl-tRNA synthetase: CMC5_005190.
  L-Threonine => L-Threonyl-tRNA(Thr). ATP + L-Threonine + tRNA(Thr) <=> AMP + Diphosphate + L-Threonyl-tRNA(Thr) (R03663, EC 6.1.1.3). Catalysed by threonyl-tRNA synthetase: CMC5_059220, CMC5_038260.
  L-Tryptophan => L-Tryptophanyl-tRNA(Trp). ATP + L-Tryptophan + tRNA(Trp) <=> AMP + Diphosphate + L-Tryptophanyl-tRNA(Trp) (R03664, EC 6.1.1.2). Catalysed by tryptophanyl-tRNA synthetase: CMC5_034840.
  L-Valine => L-Valyl-tRNA(Val). ATP + L-Valine + tRNA(Val) <=> AMP + Diphosphate + L-Valyl-tRNA(Val) (R03665, EC 6.1.1.9). Catalysed by valyl-tRNA synthetase: CMC5_000130.
  L-Aspartate => L-Aspartyl-tRNA(Asp). tRNA(Asp) + L-Aspartate + ATP <=> L-Aspartyl-tRNA(Asp) + Diphosphate + AMP (R05577, EC 6.1.1.12). Catalysed by aspartyl-tRNA synthetase: aspC (CMC5_005940).
  L-Glutamate => L-Glutamyl-tRNA(Glu). tRNA(Glu) + L-Glutamate + ATP <=> L-Glutamyl-tRNA(Glu) + Diphosphate + AMP (R05578, EC 6.1.1.17). Catalysed by glutamyl-tRNA synthetase: gltX (CMC5_014360).
  L-Serine => L-Seryl-tRNA(Sec). ATP + L-Serine + tRNA(Sec) <=> AMP + Diphosphate + L-Seryl-tRNA(Sec) (R08218, EC 6.1.1.11). Catalysed by seryl-tRNA synthetase: CMC5_005190.
  L-Seryl-tRNA(Sec) => L-Selenocysteinyl-tRNA(Sec). L-Seryl-tRNA(Sec) + Selenophosphoric acid <=> L-Selenocysteinyl-tRNA(Sec) + Orthophosphate (R08219, EC 2.9.1.1). Catalysed by L-seryl-tRNA(Ser) seleniumtransferase: CMC5_028780.

[Other genes on the map]
  CMC5_013420: tRNA-Ala [K14218]
  CMC5_060730: tRNA-Ala [K14218]
  CMC5_054770: tRNA-Ala [K14218]
  CMC5_010950: tRNA-Ala [K14218]
  CMC5_070450: tRNA-Ala [K14218]
  CMC5_055140: tRNA-Ala [K14218]
  CMC5_055120: tRNA-Ala [K14218]
  CMC5_055130: tRNA-Ala [K14218]
  CMC5_055160: tRNA-Ala [K14218]
  CMC5_072940: tRNA-Arg [K14219]
  CMC5_006610: tRNA-Arg [K14219]
  CMC5_060660: tRNA-Arg [K14219]
  CMC5_061100: tRNA-Arg [K14219]
  CMC5_062590: tRNA-Arg [K14219]
  CMC5_055230: tRNA-Asn [K14220]
  CMC5_056750: tRNA-Asn [K14220]
  CMC5_067570: tRNA-Asn [K14220]
  CMC5_046020: tRNA-Asp [K14221]
  CMC5_080210: tRNA-Cys [K14222]
  CMC5_037150: tRNA-Gln [K14223]
  CMC5_002550: tRNA-Gln [K14223]
  CMC5_056760: tRNA-Gln [K14223]
  CMC5_056780: tRNA-Gln [K14223]
  CMC5_037140: tRNA-Glu [K14224]
  CMC5_055270: tRNA-Glu [K14224]
  CMC5_055210: tRNA-Glu [K14224]
  CMC5_015380: tRNA-Gly [K14225]
  CMC5_051630: tRNA-Gly [K14225]
  CMC5_055100: tRNA-Gly [K14225]
  CMC5_055110: tRNA-Gly [K14225]
  CMC5_040930: tRNA-Gly [K14225]
  CMC5_040920: tRNA-Gly [K14225]
  CMC5_025970: tRNA-His [K14226]
  CMC5_055200: tRNA-His [K14226]
  CMC5_010940: tRNA-Ile [K14227]
  CMC5_060740: tRNA-Ile [K14227]
  CMC5_054780: tRNA-Ile [K14227]
  CMC5_008020: tRNA-Leu [K14228]
  CMC5_026400: tRNA-Leu [K14228]
  CMC5_052050: tRNA-Leu [K14228]
  CMC5_055010: tRNA-Leu [K14228]
  CMC5_055030: tRNA-Leu [K14228]
  CMC5_083190: tRNA-Leu [K14228]
  CMC5_000410: tRNA-Leu [K14228]
  CMC5_055040: tRNA-Leu [K14228]
  CMC5_006620: tRNA-Lys [K14229]
  CMC5_047010: tRNA-Lys [K14229]
  CMC5_055250: tRNA-Lys [K14229]
  CMC5_056770: tRNA-Lys [K14229]
  CMC5_056790: tRNA-Lys [K14229]
  CMC5_055240: tRNA-Lys [K14229]
  CMC5_050180: tRNA-Met [K14230]
  CMC5_050240: tRNA-Met [K14230]
  CMC5_014750: tRNA-Met [K14230]
  CMC5_014760: tRNA-Met [K14230]
  CMC5_038910: tRNA-Phe [K14231]
  CMC5_022100: tRNA-Pro [K14232]
  CMC5_031390: tRNA-Pro [K14232]
  CMC5_055060: tRNA-Pro [K14232]
  CMC5_055070: tRNA-Pro [K14232]
  CMC5_055080: tRNA-Pro [K14232]
  CMC5_063210: tRNA-Pro [K14232]
  CMC5_005700: tRNA-Ser [K14233]
  CMC5_005910: tRNA-Ser [K14233]
  CMC5_012220: tRNA-Ser [K14233]
  CMC5_012230: tRNA-Ser [K14233]
  CMC5_015360: tRNA-Thr [K14234]
  CMC5_015390: tRNA-Thr [K14234]
  CMC5_030180: tRNA-Thr [K14234]
  CMC5_056460: tRNA-Thr [K14234]
  CMC5_055220: tRNA-Thr [K14234]
  CMC5_015410: tRNA-Trp [K14235]
  CMC5_015370: tRNA-Tyr [K14236]
  CMC5_046010: tRNA-Val [K14237]
  CMC5_055050: tRNA-Val [K14237]
  CMC5_059110: tRNA-Val [K14237]
  CMC5_059210: tRNA-Val [K14237]
  CMC5_056470: tRNA-Val [K14237]
